Organism: Catharus ustulatus. Proteins placed by automatic annotation (unreviewed entries).

Sub-pathway: D-glyceraldehyde 3-phosphate and acetaldehyde from 2-deoxy-alpha-D-ribose 1-phosphate
Step 2 of 2: deoxyribose-phosphate aldolase (EC 4.1.2.4). Genes: ENSCUSG00005009825.1 (A0A8C3Y4N0)
  2-deoxy-D-ribose 5-phosphate = D-glyceraldehyde 3-phosphate + acetaldehyde [RHEA:12821]

Pathway: 2-deoxy-D-ribose 1-phosphate degradation (carbohydrate degradation) in Catharus ustulatus.
